# Photosynthesis > photophosphorylation > chlororespiration > NADH dehydrogenase-like (NDH) complex > subcomplex A > component NdhN

Organism: Actinidia chinensis
Source: MapMan bin assignment (PLAZA 5.0)

Genes assigned to this bin (2):
- Actinidia34510
- Actinidia23827

Identifier: 1.1.8.1.2.7
Parent bin: Photosynthesis > photophosphorylation > chlororespiration > NADH dehydrogenase-like (NDH) complex > subcomplex A
